Urate degradation in Hemiprocne comata

Class: Purine metabolism. Proteins placed by automatic annotation (unreviewed entries).

Sub-pathway: (S)-allantoin from urate
Step 1 of 3: factor independent urate hydroxylase (EC 1.7.3.3). Genes: Uox (HEMCOM_R08745, A0A7K9D1W4)
  urate + O2 + H2O = 5-hydroxyisourate + H2O2 [RHEA:21368]
